C5
Organism: Rattus norvegicus (translated from human by orthology)
Identifier: A0A8I5ZDN9

Regulation collected from pathway and interaction resources:
1. A6KQR3 activates C5 [HPRD, SPIKE, Wang; PMID 11367533]
2. Jun (Transcription factor Jun) induces transcription of C5 [NTNU.Curated; PMID 18187666]
3. Binding partners, no direction known: C5 [HINT, HPRD; PMID 18536718, 20124699, 20133685, 21217642, 24914981, 27018802, 27194791, 31209353, 31871188, 33570492, 34406751, 3624872, 37356719, 38142486, 8175701]; C8b [HINT, HPRD; PMID 30552328, 34667172, 3624872, 36797260]